L-isoleucine biosynthesis in Aneurinibacillus danicus

Class: Amino-acid biosynthesis. Proteins placed by automatic annotation (unreviewed entries).

Sub-pathway: 2-oxobutanoate from L-threonine
Step 1 of 1: threonine ammonia-lyase (EC 4.3.1.19). Genes: ilvA (ADA01nite_18580, A0A511V944)
  L-threonine = 2-oxobutanoate + NH4(+) [RHEA:22108]

Sub-pathway: 2-oxobutanoate from pyruvate
Step 1 of 3: (R)-citramalate synthase (EC 2.3.3.21). Genes: ADA01nite_24280 (A0A511VAN6)
  pyruvate + acetyl-CoA + H2O = (3R)-citramalate + CoA + H(+) [RHEA:19045]

Sub-pathway: L-isoleucine from 2-oxobutanoate
Step 1 of 4: acetolactate synthase (EC 2.2.1.6). Genes: ADA01nite_26390 (A0A511V8P6), ilvB (ADA01nite_26380, A0A511VB86)
  2 pyruvate + H(+) = (2S)-2-acetolactate + CO2 [RHEA:25249]
Step 2 of 4: ketol-acid reductoisomerase (NADP(+)) (EC 1.1.1.86); ketol-acid reductoisomerase [NAD(P)(+)] (EC 1.1.1.383). Genes: ilvC (ADA01nite_26400, A0A511V8H4)
  (2R)-2,3-dihydroxy-3-methylbutanoate + NADP(+) = (2S)-2-acetolactate + NADPH + H(+) [RHEA:22068]
  (2R,3R)-2,3-dihydroxy-3-methylpentanoate + NADP(+) = (S)-2-ethyl-2-hydroxy-3-oxobutanoate + NADPH + H(+) [RHEA:13493]
Step 3 of 4: dihydroxy-acid dehydratase (EC 4.2.1.9). Genes: ilvD (ADA01nite_23930, A0A511VBK5)
  (2R,3R)-2,3-dihydroxy-3-methylpentanoate = (S)-3-methyl-2-oxopentanoate + H2O [RHEA:27694]
  (2R)-2,3-dihydroxy-3-methylbutanoate = 3-methyl-2-oxobutanoate + H2O [RHEA:24809]
Step 4 of 4: branched-chain-amino-acid transaminase (EC 2.6.1.42). Genes: ilvK (ADA01nite_09290, A0A511V3Q1)
  L-valine + 2-oxoglutarate = 3-methyl-2-oxobutanoate + L-glutamate [RHEA:24813]
  L-leucine + 2-oxoglutarate = 4-methyl-2-oxopentanoate + L-glutamate [RHEA:18321]
  L-isoleucine + 2-oxoglutarate = (S)-3-methyl-2-oxopentanoate + L-glutamate [RHEA:24801]
